Cognatishimia activa ECT2AJA-044

Carbohydrate-active enzymes of this genome, by CAZy family (locus or protein name [GenBank protein]).
Taxonomy ID: 1715691
Lineage: cellular organisms; Bacteria; Pseudomonadati; Pseudomonadota; Alphaproteobacteria; Rhodobacterales; Paracoccaceae; Cognatishimia
Glycoside Hydrolases (GH) in 20 proteins; GlycosylTransferases (GT) in 31 proteins; Polysaccharide Lyases (PL) in 1 proteins; Carbohydrate Esterases (CE) in 3 proteins; Carbohydrate-Binding Modules (CBM) in 4 proteins

GH1 (1): HZ995_04700 [QTN36819.1]
GH3 (1): HZ995_13780 (NagZ) [QTN35534.1]
GH4 (1): HZ995_05770 [QTN37014.1]
GH13 (1): HZ995_04725 [QTN36824.1]
GH16 (1): HZ995_00135 [QTN35978.1]
GH23 (4): HZ995_15330 [QTN37576.1]; HZ995_07665 [QTN37489.1]; HZ995_02755 [QTN37428.1]; HZ995_09140 [QTN34675.1]
GH42 (1): HZ995_05740 [QTN37008.1]
GH43+CBM91 (2): HZ995_11650 [QTN35136.1]; HZ995_04430 [QTN36772.1]
GH63 (1): HZ995_11405 [QTN35090.1]
GH102 (1): HZ995_06240 [QTN37466.1]
GH103 (2): HZ995_08645 [QTN34584.1]; HZ995_08080 [QTN34477.1]
GH108 (1): HZ995_13290 [QTN35445.1]
GH188 (1): HZ995_08860 [QTN34623.1]
GHnc (2): HZ995_07365 [QTN37306.1]; HZ995_06680 [QTN37181.1]
GT2 (8): HZ995_01515 [QTN36230.1]; HZ995_10470 [QTN34922.1]; HZ995_06985 (fragment) [QTN37238.1]; HZ995_10475 [QTN34923.1]; HZ995_02430 [QTN36393.1]; HZ995_00355 [QTN36018.1]; HZ995_00400 [QTN36027.1]; HZ995_00415 [QTN36028.1]
GT4 (3): HZ995_00360 [QTN36019.1]; HZ995_07280 [QTN37292.1]; HZ995_10465 [QTN34921.1]
GT14 (2): HZ995_05860 [QTN37031.1]; HZ995_07720 [QTN37371.1]
GT19 (1): HZ995_15240 (LpxB) [QTN35800.1]
GT25 (1): HZ995_09610 [QTN34763.1]
GT26 (2): HZ995_10500 [QTN34928.1]; HZ995_00370 [QTN36021.1]
GT28 (1): HZ995_15855 [QTN35916.1]
GT30 (2): HZ995_15670 [QTN35881.1]; HZ995_07220 [QTN37280.1]
GT32 (1): HZ995_07010 [QTN37243.1]
GT51 (4): HZ995_14425 [QTN35656.1]; HZ995_07115 (PbpC) [QTN37479.1]; HZ995_05460 (MtgA) [QTN36957.1]; HZ995_08190 [QTN34499.1]
GT107+GT107 (1): HZ995_00115 [QTN35974.1]
GT119 (2): HZ995_03385 (RodA) [QTN36576.1]; HZ995_15860 [QTN35917.1]
GTnc (3): HZ995_07015 [QTN37244.1]; HZ995_09820 [QTN34803.1]; HZ995_07020 [QTN37245.1]
PL5 (1): HZ995_12215 [QTN35240.1]
CE4 (1): HZ995_00760 (PuuE) [QTN36093.1]
CE9 (1): HZ995_06645 (NagA) [QTN37472.1]
CE11 (1): HZ995_15810 [QTN35908.1]
CBM50 (1): HZ995_12725 [QTN35337.1]
CBM50+CBM50 (1): HZ995_13495 [QTN35481.1]